Mismatch repair - Pseudodesulfovibrio thermohalotolerans
KEGG pathway pthe03430
Organism: Pseudodesulfovibrio thermohalotolerans (Prokaryotes > Bacteria > Thermodesulfobacteriota > Pseudodesulfovibrio)
The steps and any description are KEGG's general ones. This genome's genes are matched to them by orthology.
Only part of this genome's gene assignments is listed here.
Class: Genetic Information Processing > Replication and repair

## Genes
* ligA (LF599_08030): NAD-dependent DNA ligase LigA [K01972; EC 6.5.1.2]
* dnaE (LF599_15860): DNA polymerase III subunit alpha [K02337; EC 2.7.7.7]
* dnaN (LF599_00095): DNA polymerase III subunit beta [K02338; EC 2.7.7.7]
* LF599_15370: DNA polymerase III subunit delta [K02340; EC 2.7.7.7]
* LF599_12475: DNA polymerase III subunit delta' [K02341; EC 2.7.7.7]
* LF599_16250: 3'-5' exonuclease [K02342; EC 2.7.7.7]
* dnaX (LF599_10005): DNA polymerase III subunit gamma/tau [K02343; EC 2.7.7.7]
* LF599_07010: single-stranded DNA-binding protein [K03111]
* mutS (LF599_09515): DNA mismatch repair protein MutS [K03555]
* mutL (LF599_02320): DNA mismatch repair protein MutL [K03572]
* xseA (LF599_03520): exodeoxyribonuclease VII large subunit [K03601; EC 3.1.11.6]
* xseB (LF599_03535): exodeoxyribonuclease VII small subunit [K03602; EC 3.1.11.6]
* LF599_08275: ATP-dependent helicase [K03657; EC 5.6.2.4]
* LF599_16905: DNA adenine methylase [K06223; EC 2.1.1.72]
* recJ (LF599_05545): single-stranded-DNA-specific exonuclease [K07462; EC 3.1.-.-]
